A KEGG organism pathway
Organism: Kushneria phosphatilytica (Prokaryotes > Bacteria > other Gammaproteobacteria > Kushneria)
The steps and any description are KEGG's general ones. This genome's genes are matched to them by orthology.

Genes
- FY550_12140: TolC family outer membrane protein [K12340]
- secD (FY550_03505): protein translocase subunit SecD [K03072]
- secF (FY550_03500): protein translocase subunit SecF [K03074]
- secE (FY550_14070): preprotein translocase subunit SecE [K03073]
- secG (FY550_14305): preprotein translocase subunit SecG [K03075]
- secY (FY550_13905): preprotein translocase subunit SecY [K03076]
- yajC (FY550_03510): preprotein translocase subunit YajC [K03210]
- yidC (FY550_16800): membrane protein insertase YidC [K03217]
- secA (FY550_09875): preprotein translocase subunit SecA [K03070; EC 7.4.2.8]
- ftsY (FY550_13260): signal recognition particle-docking protein FtsY [K03110]
- secB (FY550_00255): protein-export chaperone SecB [K03071]
- FY550_13435: signal recognition particle protein [K03106; EC 3.6.5.4]
- tatA (FY550_12930): Sec-independent protein translocase subunit TatA [K03116]
- tatB (FY550_12935): twin-arginine translocase subunit TatB [K03117]
- tatC (FY550_12940): twin-arginine translocase subunit TatC [K03118]

This pathway is Bacterial secretion system - Kushneria phosphatilytica.
KEGG pathway kuy03070
Class: Environmental Information Processing > Membrane transport
